Organism: Zea mays CML322
Source: MaizeGDB_E2P2_CML322 E2P2 pathway table (computationally predicted pathway/genome database)

Reactions in order:
1. a [glycerolipid]-palmitate + dioxygen + 2 reduced ferredoxin [iron-sulfur] cluster + 2 H+ => a [glycerolipid]-(7Z)-hexadecenoate + 2 H2O + 2 oxidized ferredoxin [iron-sulfur] cluster (EC 1.14.19.42)
   no enzyme is linked to this step in the database
2. a [glycerolipid]-(7Z)-hexadecenoate + 2 reduced ferredoxin [iron-sulfur] cluster + dioxygen + 2 H+ => a [glycerolipid]-(7Z,10Z)-hexadecadienoate + 2 oxidized ferredoxin [iron-sulfur] cluster + 2 H2O (EC 1.14.19.23)
   enzyme: acyl-lipid (n+3)-(Z)-desaturase (ferredoxin), encoded by Zm00025ab042570
3. a [glycerolipid]-(7Z,10Z)-hexadecadienoate + dioxygen + 2 reduced ferredoxin [iron-sulfur] cluster + 2 H+ => a [glycerolipid]-(7Z,10Z,13Z)-hexadecatrienoate + 2 H2O + 2 oxidized ferredoxin [iron-sulfur] cluster (EC 1.14.19.35)
   enzyme: sn-2 acyl-lipid omega-3 desaturase (ferredoxin), encoded by Zm00025ab014240, Zm00025ab038060, Zm00025ab115460, Zm00025ab412310

Genes (5): Zm00025ab042570, Zm00025ab014240, Zm00025ab038060, Zm00025ab115460, Zm00025ab412310

Pathway name: (7Z,10Z,13Z)-hexadecatrienoate biosynthesis

Identifier: PWY-7590
Pathway class: Polyunsaturated Fatty Acid Biosynthesis
Evidence in the reference record: computational

Summary (from the reference record of this pathway):
Plants that accumulate (7Z,10Z,13Z)-hexadeca-7,10,13-trienoate are termed 16:3 plants and include Brassica napus (rape), Spinacia oleracea (spinach), and Arabidopsis thaliana. In these plants, (7Z,10Z,13Z)-hexadeca-7,10,13-trienoate is the second-most-abundant fatty acid after α-linolenate, and can comprise up to 30% of the total fatty acid [PMID 3741384]. This polyunsaturated fatty acid is confined to the sn-2 position of monogalactosyldiacylglycerol (MGDG) and is a functional component of thylakoid membranes. (7Z,10Z,13Z)-Hexadecatrienoate is produced from palmitate which is incorporated into the lipid in a three-step desaturation pathway. The three desaturation reactions are catalyzed sequentially by ADS3, FAD6 [PMID 15377388], and FAD7 [PMID 8226956] or FAD8 [PMID 12232435].
